Organism: Hyphomicrobium denitrificans ATCC 51888. Proteins placed by automatic annotation (unreviewed entries).

Other members. Genes: Hden_1002 (D8JV00), Hden_1640 (D8JYJ5)

Pathway: osmoregulated periplasmic glucan (OPG) biosynthesis (glycan metabolism) in Hyphomicrobium denitrificans ATCC 51888.
